GMP biosynthesis in Campylobacter rectus RM3267

Class: Purine metabolism. Proteins placed by automatic annotation (unreviewed entries).

Sub-pathway: GMP from XMP (L-Gln route)
Step 1 of 1: GMP synthase (glutamine-hydrolyzing) (EC 6.3.5.2). Genes: guaA (CAMRE0001_1479, B9D344)
  XMP + L-glutamine + ATP + H2O = GMP + L-glutamate + AMP + diphosphate + 2 H(+) [RHEA:11680]
